One subsystem of EMBL GEMs Desulfobacca acetoxidans DSM 11109, a genome-scale metabolic model of Desulfobacca acetoxidans DSM 11109: 22 reactions and 24 genes.
The model file names no subsystems; reactions are grouped by the subsystem or pathway that their identifiers have in BiGG, VMH, KEGG or MetaCyc, so a group may be only a fragment of its pathway.

1. Adenylosuccinate synthase, EC 6.3.4.4
   L-Aspartate + GTP + IMP -> N6-(1,2-Dicarboxyethyl)-AMP + GDP + 2 H+ + Phosphate  (cytosol)
   Genes: WP_013705190.1

2. Adenylsuccinate lyase, EC 4.3.2.2
   N6-(1,2-Dicarboxyethyl)-AMP <-> AMP + Fumarate  (cytosol)
   Genes: WP_013707078.1

3. Adenylosuccinate lyase, EC 4.3.2.2
   (S)-2-[5-Amino-1-(5-phospho-D-ribosyl)imidazole-4-carboxamido]succinate <-> 5-Amino-1-(5-Phospho-D-ribosyl)imidazole-4-carboxamide + Fumarate  (cytosol)
   Genes: WP_013707078.1

4. Phosphoribosylaminoimidazolecarboxamide formyltransferase, EC 2.1.2.3
   10-Formyltetrahydrofolate + 5-Amino-1-(5-Phospho-D-ribosyl)imidazole-4-carboxamide <-> 5-Formamido-1-(5-phospho-D-ribosyl)imidazole-4-carboxamide + 5,6,7,8-Tetrahydrofolate  (cytosol)
   Genes: WP_013706518.1

5. IMP cyclohydrolase, EC 3.5.4.10
   H2O + IMP <-> 5-Formamido-1-(5-phospho-D-ribosyl)imidazole-4-carboxamide  (cytosol)
   Genes: WP_013706518.1

6. Phosphoribosylglycinamide formyltransferase, EC 2.1.2.2
   10-Formyltetrahydrofolate + N1-(5-Phospho-D-ribosyl)glycinamide <-> N2-Formyl-N1-(5-phospho-D-ribosyl)glycinamide + H+ + 5,6,7,8-Tetrahydrofolate  (cytosol)
   Genes: WP_013705267.1

7. Phosphoribosylformylglycinamidine synthase, EC 6.3.5.3
   ATP + N2-Formyl-N1-(5-phospho-D-ribosyl)glycinamide + L-Glutamine + H2O -> ADP + 2-(Formamido)-N1-(5-phospho-D-ribosyl)acetamidine + L-Glutamate + H+ + Phosphate  (cytosol)
   Genes: WP_013706281.1 and WP_013706809.1

8. Phosphoribosylaminoimidazole synthase, EC 6.3.3.1
   ATP + 2-(Formamido)-N1-(5-phospho-D-ribosyl)acetamidine -> ADP + 5-amino-1-(5-phospho-D-ribosyl)imidazole + 2 H+ + Phosphate  (cytosol)
   Genes: WP_013705276.1

9. Phosphoribosylaminoimidazole carboxylase, EC 6.3.4.18
   5-amino-1-(5-phospho-D-ribosyl)imidazole + ATP + Bicarbonate -> 5-phosphoribosyl-5-carboxyaminoimidazole + ADP + H+ + Phosphate  (cytosol)
   Genes: WP_013705989.1

10. Phosphoribosylaminoimidazole carboxylase (mutase rxn), EC 5.4.99.18
   5-amino-1-(5-phospho-D-ribosyl)imidazole-4-carboxylate <-> 5-phosphoribosyl-5-carboxyaminoimidazole  (cytosol)
   Genes: WP_013705289.1 or WP_013705989.1

11. Aspartate carbamoyltransferase, EC 2.1.3.2
   L-Aspartate + Carbamoyl phosphate -> N-Carbamoyl-L-aspartate + H+ + Phosphate  (cytosol)
   Genes: WP_041283699.1

12. Dihydroorotase, EC 3.5.2.3
   (S)-Dihydroorotate + H2O <-> N-Carbamoyl-L-aspartate + H+  (cytosol)
   Genes: WP_013705024.1

13. CTP synthase (glutamine), EC 6.3.4.2
   ATP + L-Glutamine + H2O + UTP -> ADP + CTP + L-Glutamate + 2 H+ + Phosphate  (cytosol)
   Genes: WP_013707030.1

14. IMP dehydrogenase, EC 1.1.1.205
   H2O + IMP + NAD+ -> H+ + NADH + Xanthosine 5'-phosphate  (cytosol)
   Genes: WP_013705652.1 or WP_013707014.1 or WP_013707676.1

15. GMP synthase, EC 6.3.5.2
   ATP + Ammonium + Xanthosine 5'-phosphate -> AMP + GMP + 2 H+ + Diphosphate  (cytosol)
   Genes: WP_013706996.1 or WP_013707080.1

16. Guanylate kinase  GMPdATP, EC 2.7.4.8
   DATP + GMP <-> DADP + GDP  (cytosol)
   Genes: WP_013705832.1

17. GMP synthase, EC 6.3.5.2
   ATP + L-Glutamine + H2O + Xanthosine 5'-phosphate -> AMP + L-Glutamate + GMP + 2 H+ + Diphosphate  (cytosol)
   Genes: WP_013706996.1 or WP_013707080.1

18. Orotidine-5'-phosphate decarboxylase, EC 4.1.1.23
   H+ + Orotidine 5'-phosphate -> CO2 + UMP  (cytosol)
   Genes: WP_013705281.1

19. Orotate phosphoribosyltransferase, EC 2.4.2.10
   Orotidine 5'-phosphate + Diphosphate <-> Orotate + 5-Phospho-alpha-D-ribose 1-diphosphate  (cytosol)
   Genes: WP_013705702.1

20. Glutamine phosphoribosyldiphosphate amidotransferase, EC 2.4.2.14
   L-Glutamine + H2O + 5-Phospho-alpha-D-ribose 1-diphosphate -> L-Glutamate + Diphosphate + 5-Phospho-beta-D-ribosylamine  (cytosol)
   Genes: WP_013705518.1 or WP_013707086.1

21. Phosphoribosylglycinamide synthase, EC 6.3.4.13
   ATP + Glycine + 5-Phospho-beta-D-ribosylamine <-> ADP + N1-(5-Phospho-D-ribosyl)glycinamide + H+ + Phosphate  (cytosol)
   Genes: WP_013706520.1

22. Phosphoribosylaminoimidazolesuccinocarboxamide synthase, EC 6.3.2.6
   5-amino-1-(5-phospho-D-ribosyl)imidazole-4-carboxylate + L-Aspartate + ATP -> (S)-2-[5-Amino-1-(5-phospho-D-ribosyl)imidazole-4-carboxamido]succinate + ADP + H+ + Phosphate  (cytosol)
   Genes: WP_013706992.1

Subsystem: Purine and Pyrimidine Biosynthesis